Sulfur metabolism in Morganella morganii FDAARGOS 172
Subsystem of AGORA2 Morganella morganii FDAARGOS 172, a genome-scale metabolic model of Morganella morganii FDAARGOS 172, version 2.01. It holds 4 reactions and 6 genes.
Reactions are grouped by the subsystem they have in other AGORA2 strains.

reaction | equation | compartment | EC | gene rule | PMID
SULR: sulfite reductase (NADPH2) | 3 H2O + Hydrogen sulfide + 3 NADP+ <-> 5 H+ + 3 NADPH + Sulfite | cytoplasm | 1.8.2.2 | (Morganella_morganii_FDAARGOS_172__.RAST.CDS.3886 or Morganella_morganii_FDAARGOS_172__.RAST.CDS.2636) and Morganella_morganii_FDAARGOS_172__.RAST.CDS.2635 | -
THSFST: Thiosulfate Sulfurtransferase | hydrogen cyanide + thiosulfate(2-) <-> H+ + Sulfite + thiocyanate | cytoplasm | 2.8.1.1 | Morganella_morganii_FDAARGOS_172__.RAST.CDS.3179 | -
TAUDO: Taurine dioxygenase | 2-Oxoglutarate + O2 + Taurine -> Aminoacetaldehyde + CO2 + H+ + Sulfite + Succinate | cytoplasm | 1.14.11.17 | Morganella_morganii_FDAARGOS_172__.RAST.CDS.2641 | -
TRDRr: Thioredoxin reductase (EC 1.8.1.9) | H+ + NADPH + Oxidized thioredoxin <-> NADP+ + Reduced thioredoxin | cytoplasm | 1.8.1.9 | Morganella_morganii_FDAARGOS_172__.RAST.CDS.574 | -